One subsystem of EMBL GEMs Trabulsiella odontotermitis TbO2 3, a genome-scale metabolic model of Trabulsiella odontotermitis TbO2 3: 277 reactions and 256 genes (part 1 of 2).
The model file names no subsystems; reactions are grouped by the subsystem or pathway that their identifiers have in BiGG, VMH, KEGG or MetaCyc, so a group may be only a fragment of its pathway.

1. 1,2 diacylglycerol transport via flipping (periplasm to cytoplasm, n-C16:1)
   1,2-Diacyl-sn-glycerol (dihexadec-9-enoyl, n-C16:1) [periplasm] -> 1,2-Diacyl-sn-glycerol (dihexadec-9-enoyl, n-C16:1) [cytosol]

2. 1,2 diacylglycerol transport via flipping (periplasm to cytoplasm, n-C18:1)
   1,2-Diacyl-sn-glycerol (dioctadec-11-enoyl, n-C18:1) [periplasm] -> 1,2-Diacyl-sn-glycerol (dioctadec-11-enoyl, n-C18:1) [cytosol]

3. (R)-Propane-1,2-diol facilitated transport (periplasm)
   (R)-Propane-1,2-diol [periplasm] <-> (R)-Propane-1,2-diol [cytosol]

4. 1,4-alpha-D-glucan transport via ABC system (periplasm)
   ATP [cytosol] + H2O [cytosol] + 1,4-alpha-D-glucan [periplasm] -> 1,4-alpha-D-glucan [cytosol] + ADP [cytosol] + H+ [cytosol] + Phosphate [cytosol]
   Genes: WP_038158406.1 and WP_054179779.1 and WP_054179780.1 and WP_054179781.1

5. 2,3-diaminopropionate transport in via proton symport
   2,3-diaminopropionate [periplasm] + H+ [periplasm] -> 2,3-diaminopropionate [cytosol] + H+ [cytosol]

6. 2-Acyl-sn-glycero-3-phosphatidate (n-C12:0) transporter via facilitated diffusion (periplasm)
   2-dodecanoyl-sn-glycerol 3-phosphate [periplasm] -> 2-dodecanoyl-sn-glycerol 3-phosphate [cytosol]
   Genes: WP_054177580.1

7. 2-Acyl-sn-glycero-3-phosphatidate (n-C14:0) transporter via facilitated diffusion (periplasm)
   2-tetradecanoyl-sn-glycerol 3-phosphate [periplasm] -> 2-tetradecanoyl-sn-glycerol 3-phosphate [cytosol]
   Genes: WP_054177580.1

8. 2-Acyl-sn-glycero-3-phosphatidate (n-C14:1) transporter via facilitated diffusion (periplasm)
   2-tetradec-7-enoyl-sn-glycerol 3-phosphate [periplasm] -> 2-tetradec-7-enoyl-sn-glycerol 3-phosphate [cytosol]
   Genes: WP_054177580.1

9. 2-Acyl-sn-glycero-3-phosphatidate (n-C16:0) transporter via facilitated diffusion (periplasm)
   2-hexadecanoyl-sn-glycerol 3-phosphate [periplasm] -> 2-hexadecanoyl-sn-glycerol 3-phosphate [cytosol]
   Genes: WP_054177580.1

10. 2-Acyl-sn-glycero-3-phosphatidate (n-C16:1) transporter via facilitated diffusion (periplasm)
   2-hexadec-9-enoyl-sn-glycerol 3-phosphate [periplasm] -> 2-hexadec-9-enoyl-sn-glycerol 3-phosphate [cytosol]
   Genes: WP_054177580.1

11. 2-Acyl-sn-glycero-3-phosphatidate (n-C18:0) transporter via facilitated diffusion (periplasm)
   2-octadecanoyl-sn-glycerol 3-phosphate [periplasm] -> 2-octadecanoyl-sn-glycerol 3-phosphate [cytosol]
   Genes: WP_054177580.1

12. 2-Acyl-sn-glycero-3-phosphatidate (n-C18:1) transporter via facilitated diffusion (periplasm)
   2-octadec-11-enoyl-sn-glycerol 3-phosphate [periplasm] -> 2-octadec-11-enoyl-sn-glycerol 3-phosphate [cytosol]
   Genes: WP_054177580.1

13. 2-Acyl-sn-glycero-3-phosphoethanolamine (n-C12:0) transporter via facilitated diffusion (periplasm)
   2-Acyl-sn-glycero-3-phosphoethanolamine (n-C12:0) [periplasm] -> 2-Acyl-sn-glycero-3-phosphoethanolamine (n-C12:0) [cytosol]
   Genes: WP_054177580.1

14. 2-Acyl-sn-glycero-3-phosphoethanolamine (n-C14:0) transporter via facilitated diffusion (periplasm)
   2-Acyl-sn-glycero-3-phosphoethanolamine (n-C14:0) [periplasm] -> 2-Acyl-sn-glycero-3-phosphoethanolamine (n-C14:0) [cytosol]
   Genes: WP_054177580.1

15. 2-Acyl-sn-glycero-3-phosphoethanolamine (n-C14:1) transporter via facilitated diffusion (periplasm)
   2-Acyl-sn-glycero-3-phosphoethanolamine (n-C14:1) [periplasm] -> 2-Acyl-sn-glycero-3-phosphoethanolamine (n-C14:1) [cytosol]
   Genes: WP_054177580.1

16. 2-Acyl-sn-glycero-3-phosphoethanolamine (n-C16:0) transporter via facilitated diffusion (periplasm)
   2-Acyl-sn-glycero-3-phosphoethanolamine (n-C16:0) [periplasm] -> 2-Acyl-sn-glycero-3-phosphoethanolamine (n-C16:0) [cytosol]
   Genes: WP_054177580.1

17. 2-Acyl-sn-glycero-3-phosphoethanolamine (n-C16:1) transporter via facilitated diffusion (periplasm)
   2-Acyl-sn-glycero-3-phosphoethanolamine (n-C16:1) [periplasm] -> 2-Acyl-sn-glycero-3-phosphoethanolamine (n-C16:1) [cytosol]
   Genes: WP_054177580.1

18. 2-Acyl-sn-glycero-3-phosphoethanolamine (n-C18:0) transporter via facilitated diffusion (periplasm)
   2-Acyl-sn-glycero-3-phosphoethanolamine (n-C18:0) [periplasm] -> 2-Acyl-sn-glycero-3-phosphoethanolamine (n-C18:0) [cytosol]
   Genes: WP_054177580.1

19. 2-Acyl-sn-glycero-3-phosphoethanolamine (n-C18:1) transporter via facilitated diffusion (periplasm)
   2-Acyl-sn-glycero-3-phosphoethanolamine (n-C18:1) [periplasm] -> 2-Acyl-sn-glycero-3-phosphoethanolamine (n-C18:1) [cytosol]
   Genes: WP_054177580.1

20. 2-Acyl-sn-glycero-3-phosphoglycerol (n-C12:0) transporter via facilitated diffusion (periplasm)
   2-Acyl-sn-glycero-3-phosphoglycerol (n-C12:0) [periplasm] -> 2-Acyl-sn-glycero-3-phosphoglycerol (n-C12:0) [cytosol]
   Genes: WP_054177580.1

21. 2-Acyl-sn-glycero-3-phosphoglycerol (n-C14:0) transporter via facilitated diffusion (periplasm)
   2-Acyl-sn-glycero-3-phosphoglycerol (n-C14:0) [periplasm] -> 2-Acyl-sn-glycero-3-phosphoglycerol (n-C14:0) [cytosol]
   Genes: WP_054177580.1

22. 2-Acyl-sn-glycero-3-phosphoglycerol (n-C14:1) transporter via facilitated diffusion (periplasm)
   2-Acyl-sn-glycero-3-phosphoglycerol (n-C14:1) [periplasm] -> 2-Acyl-sn-glycero-3-phosphoglycerol (n-C14:1) [cytosol]
   Genes: WP_054177580.1

23. 2-Acyl-sn-glycero-3-phosphoglycerol (n-C16:0) transporter via facilitated diffusion (periplasm)
   2-Acyl-sn-glycero-3-phosphoglycerol (n-C16:0) [periplasm] -> 2-Acyl-sn-glycero-3-phosphoglycerol (n-C16:0) [cytosol]
   Genes: WP_054177580.1

24. 2-Acyl-sn-glycero-3-phosphoglycerol (n-C16:1) transporter via facilitated diffusion (periplasm)
   2-Acyl-sn-glycero-3-phosphoglycerol (n-C16:1) [periplasm] -> 2-Acyl-sn-glycero-3-phosphoglycerol (n-C16:1) [cytosol]
   Genes: WP_054177580.1

25. 2-Acyl-sn-glycero-3-phosphoglycerol (n-C18:0) transporter via facilitated diffusion (periplasm)
   2-Acyl-sn-glycero-3-phosphoglycerol (n-C18:0) [periplasm] -> 2-Acyl-sn-glycero-3-phosphoglycerol (n-C18:0) [cytosol]
   Genes: WP_054177580.1

26. 2-Acyl-sn-glycero-3-phosphoglycerol (n-C18:1) transporter via facilitated diffusion (periplasm)
   2-Acyl-sn-glycero-3-phosphoglycerol (n-C18:1) [periplasm] -> 2-Acyl-sn-glycero-3-phosphoglycerol (n-C18:1) [cytosol]
   Genes: WP_054177580.1

27. 2DHGLCNkt tpp
   H+ [periplasm] + 2-Dehydro-D-gluconate [periplasm] -> H+ [cytosol] + 2-Dehydro-D-gluconate [cytosol]
   Genes: WP_054177982.1

28. 3-hydroxypropionate transport via proton symport (periplasm)
   3-Hydroxypropanoate [cytosol] + H+ [cytosol] -> 3-Hydroxypropanoate [periplasm] + H+ [periplasm]

29. 4 hydroxyphenylacetate transport in via proton symport periplasm
   H+ [periplasm] + 4-Hydroxyphenylacetate [periplasm] -> H+ [cytosol] + 4-Hydroxyphenylacetate [cytosol]
   Genes: WP_054178234.1 or WP_054179265.1 or WP_054180244.1

30. 4-hydroxy-L-threonine transport
   H+ [periplasm] + 4-Hydroxy-L-threonine [periplasm] <-> 4-Hydroxy-L-threonine [cytosol] + H+ [cytosol]
   Genes: WP_054178197.1

31. 5-Dehydro-D-gluconate transport via proton symport, reversible (periplasm)
   5-Dehydro-D-gluconate [periplasm] + H+ [periplasm] <-> 5-Dehydro-D-gluconate [cytosol] + H+ [cytosol]
   Genes: WP_054177715.1

32. 5-Methylthio-D-ribose transport via proton symport (periplasm)
   5-Methylthio-D-ribose [cytosol] + H+ [cytosol] -> 5-Methylthio-D-ribose [periplasm] + H+ [periplasm]

33. Acetaldehyde reversible transport (periplasm)
   Acetaldehyde [periplasm] <-> Acetaldehyde [cytosol]
   Genes: none (spontaneous)

34. N-Acetyl-D-glucosamine transport via PEP:Pyr PTS  (periplasm)
   Phosphoenolpyruvate [cytosol] + N-Acetyl-D-glucosamine [periplasm] -> N-Acetyl-D-glucosamine 6-phosphate [cytosol] + Pyruvate [cytosol]
   Genes: (WP_038156906.1 and WP_072170991.1) or (WP_000522253.1 and WP_038156906.1 and WP_054178670.1) or (WP_000522253.1 and WP_038156906.1 and WP_054178670.1 and WP_054179476.1)

35. N-acetyl-D-mannosamine transport via PTS  (periplasm)
   Phosphoenolpyruvate [cytosol] + N-Acetyl-D-mannosamine [periplasm] -> N-Acetyl-D-mannosamine 6-phosphate [cytosol] + Pyruvate [cytosol]
   Genes: (WP_038153561.1 and WP_038156906.1 and WP_038162670.1 and WP_054180615.1) or (WP_038153561.1 and WP_038156906.1 and WP_054179476.1 and WP_054180614.1 and WP_054180615.1)

36. N-acetylmuramate transport via PEP:Pyr PTS (periplasm)
   Phosphoenolpyruvate [cytosol] + N-Acetylmuramate [periplasm] -> N-acetylmuramate 6-phosphate [cytosol] + Pyruvate [cytosol]
   Genes: WP_000522253.1 and WP_038156906.1 and WP_054178071.1 and WP_054179476.1

37. N-acetylneuraminate proton symport (periplasm)
   N-Acetylneuraminate [periplasm] + H+ [periplasm] -> N-Acetylneuraminate [cytosol] + H+ [cytosol]
   Genes: WP_054179036.1

38. O-Acetyl-L-serine export via facilitated transport
   O-Acetyl-L-serine [cytosol] -> O-Acetyl-L-serine [periplasm]
   Genes: WP_054180140.1

39. Na+/Acetate symport (periplasm)
   Acetate [periplasm] + Sodium [periplasm] <-> Acetate [cytosol] + Sodium [cytosol]
   Genes: WP_054179749.1

40. Adenine transport via proton symport (reversible) (periplasm)
   Adenine [periplasm] + H+ [periplasm] <-> Adenine [cytosol] + H+ [cytosol]
   Genes: WP_038161293.1 or WP_054179754.1 or WP_054181041.1

41. Adenosine transport in via proton symport (periplasm)
   Adenosine [periplasm] + H+ [periplasm] <-> Adenosine [cytosol] + H+ [cytosol]
   Genes: WP_054179488.1

42. 2-oxoglutarate reversible transport via symport (periplasm)
   2-Oxoglutarate [periplasm] + H+ [periplasm] <-> 2-Oxoglutarate [cytosol] + H+ [cytosol]
   Genes: WP_054179367.1

43. L-alanine transport via ABC system (periplasm)
   ATP [cytosol] + H2O [cytosol] + L-Alanine [periplasm] -> ADP [cytosol] + L-Alanine [cytosol] + H+ [cytosol] + Phosphate [cytosol]
   Genes: WP_038158878.1 and WP_054177915.1 and WP_054177916.1 and WP_054177917.1 and WP_054177920.1

44. D-alanyl-D-alanine (DalaDala) transport via ABC system (periplasm)
   ATP [cytosol] + H2O [cytosol] + D-Alanyl-D-alanine [periplasm] -> ADP [cytosol] + D-Alanyl-D-alanine [cytosol] + H+ [cytosol] + Phosphate [cytosol]
   Genes: (WP_054177970.1 and WP_054177971.1 and WP_054177972.1 and WP_054177973.1 and WP_054177974.1) or (WP_054177970.1 and WP_054177971.1 and WP_054177972.1 and WP_054177974.1 and WP_054179231.1) or (WP_054179823.1 and WP_054179824.1 and WP_054179825.1 and WP_054179826.1 and WP_054179827.1)

45. L-alanine transport in via proton symport (periplasm)
   L-Alanine [periplasm] + H+ [periplasm] -> L-Alanine [cytosol] + H+ [cytosol]
   Genes: WP_054179643.1 or WP_054180997.1

46. L-alanine transport in via sodium symport (periplasm)
   L-Alanine [periplasm] + Sodium [periplasm] -> L-Alanine [cytosol] + Sodium [cytosol]
   Genes: WP_054178301.1

47. Arbutin transport via PEP:Pyr PTS (periplasm)
   Phosphoenolpyruvate [cytosol] + Arbutin [periplasm] -> Arbutin 6-phosphate [cytosol] + Pyruvate [cytosol]
   Genes: (WP_038156906.1 and WP_054177658.1 and WP_054179476.1) or (WP_038156906.1 and WP_054177659.1 and WP_054179476.1)

48. L-ascorbate transport via PEP:Pyr PTS (periplasm)
   Phosphoenolpyruvate [cytosol] + L-Ascorbate [periplasm] -> L-ascorbate-6-phosphate [cytosol] + Pyruvate [cytosol]
   Genes: (WP_038156906.1 and WP_054179295.1 and WP_054179476.1 and WP_054179649.1 and WP_054179650.1) or (WP_038156906.1 and WP_054179476.1 and WP_054179649.1 and WP_054179650.1 and WP_054179651.1)

49. Arsenite efflux via ATP hydrolysis (periplasm), EC 3.6.3.16
   Arsenite [cytosol] + ATP [cytosol] + H2O [cytosol] -> ADP [cytosol] + H+ [cytosol] + Phosphate [cytosol] + Arsenite [periplasm]
   Genes: WP_054178584.1

50. Arsenate reversible transport via symport (periplasm)
   H+ [periplasm] + Arsenate [periplasm] <-> Arsenate [cytosol] + H+ [cytosol]

51. L-aspartate transport via ABC system (periplasm), EC 3.6.3.21
   ATP [cytosol] + H2O [cytosol] + L-Aspartate [periplasm] -> ADP [cytosol] + L-Aspartate [cytosol] + H+ [cytosol] + Phosphate [cytosol]
   Genes: (WP_038160674.1 and WP_054179076.1 and WP_054179077.1 and WP_054179078.1) or (WP_054179887.1 and WP_054179888.1 and WP_054179889.1 and WP_054179890.1)

52. Aspartate transport via proton symport (2 H) (periplasm)
   L-Aspartate [periplasm] + 2 H+ [periplasm] -> L-Aspartate [cytosol] + 2 H+ [cytosol]
   Genes: WP_054177961.1

53. L-asparate transport via proton symport (3 H) (periplasm)
   L-Aspartate [periplasm] + 3 H+ [periplasm] -> L-Aspartate [cytosol] + 3 H+ [cytosol]
   Genes: WP_054179093.1 or WP_054179691.1

54. L-aspartate transport in via proton symport (periplasm)
   L-Aspartate [periplasm] + H+ [periplasm] -> L-Aspartate [cytosol] + H+ [cytosol]
   Genes: WP_054179746.1

55. Beta-alanine transport in via proton symport (periplasm)
   Beta-Alanine [periplasm] + H+ [periplasm] -> Beta-Alanine [cytosol] + H+ [cytosol]
   Genes: WP_054179643.1 or WP_054180997.1

56. Butanol transport via proton symport (periplasm)
   H+ [periplasm] + Butanol [periplasm] <-> H+ [cytosol] + Butanol [cytosol]

57. Butanesulfonate transport via ABC system (periplasm)
   ATP [cytosol] + H2O [cytosol] + Butanesulfonate [periplasm] -> ADP [cytosol] + Butanesulfonate [cytosol] + H+ [cytosol] + Phosphate [cytosol]
   Genes: (WP_054179118.1 and WP_054179120.1 and WP_054179121.1) or (WP_054180524.1 and WP_054180525.1 and WP_054180526.1)

58. Catechol transport via diffusion   periplasm
   Catechol [periplasm] <-> Catechol [cytosol]

59. Cellobiose transport via PEPPyr PTS
   Phosphoenolpyruvate [cytosol] + Cellobiose [extracellular space] -> Pyruvate [cytosol] + 6pgg c [cytosol]
   Genes: (WP_054177585.1 and WP_054179442.1 and WP_054180343.1) or (WP_054177585.1 and WP_054179442.1 and WP_054180342.1 and WP_054180343.1 and WP_054180345.1)

60. L-Cysteinylglycine (Cys-Gly) transport via ABC system (periplasm)
   ATP [cytosol] + H2O [cytosol] + Cys-Gly [periplasm] -> ADP [cytosol] + Cys-Gly [cytosol] + H+ [cytosol] + Phosphate [cytosol]
   Genes: (WP_054177970.1 and WP_054177971.1 and WP_054177972.1 and WP_054177973.1 and WP_054177974.1) or (WP_054177970.1 and WP_054177971.1 and WP_054177972.1 and WP_054177974.1 and WP_054179231.1)

61. Choline transport via ABC system (periplasm)
   ATP [cytosol] + H2O [cytosol] + Choline [periplasm] -> ADP [cytosol] + Choline [cytosol] + H+ [cytosol] + Phosphate [cytosol]
   Genes: WP_054179181.1 and WP_054179182.1 and WP_054179183.1 and WP_054179184.1

62. Choline transport via proton symport (periplasm)
   Choline [periplasm] + H+ [periplasm] -> Choline [cytosol] + H+ [cytosol]
   Genes: WP_054179831.1

63. Chitobiose transport via PEP:Pyr PTS (periplasm)
   Phosphoenolpyruvate [cytosol] + N,N'-diacetylchitobiose [periplasm] -> Diacetylchitobiose-6-phosphate [cytosol] + Pyruvate [cytosol]
   Genes: WP_054179476.1

64. CO2 transporter via diffusion (periplasm)
   CO2 [periplasm] <-> CO2 [cytosol]
   Genes: none (spontaneous)

65. L-carnitine transport via ABC system (periplasm)
   ATP [cytosol] + H2O [cytosol] + L-Carnitine [periplasm] -> ADP [cytosol] + L-Carnitine [cytosol] + H+ [cytosol] + Phosphate [cytosol]
   Genes: WP_054177687.1 and WP_054177688.1 and WP_054177689.1

66. L-carnitine outward transport (H+ antiport)
   L-Carnitine [periplasm] + H+ [periplasm] <-> L-Carnitine [cytosol] + H+ [cytosol]
   Genes: WP_054178304.1 or WP_054179729.1

67. D-carnitine transport via ABC system (periplasm)
   ATP [cytosol] + H2O [cytosol] + D-Carnitine [periplasm] -> ADP [cytosol] + D-Carnitine [cytosol] + H+ [cytosol] + Phosphate [cytosol]
   Genes: WP_054177687.1 and WP_054177688.1 and WP_054177689.1

68. D-carnitine outward transport (H+ antiport)
   D-Carnitine [periplasm] + H+ [periplasm] <-> D-Carnitine [cytosol] + H+ [cytosol]
   Genes: WP_054178304.1 or WP_054179729.1

69. Crotonobetaine transport via ABC system (periplasm)
   ATP [cytosol] + H2O [cytosol] + Crotonobetaine [periplasm] -> ADP [cytosol] + Crotonobetaine [cytosol] + H+ [cytosol] + Phosphate [cytosol]
   Genes: WP_054177687.1 and WP_054177688.1 and WP_054177689.1

70. Cronobetaine outward transport (H+ antiport)
   Crotonobetaine [periplasm] + H+ [periplasm] <-> Crotonobetaine [cytosol] + H+ [cytosol]
   Genes: WP_054178304.1 or WP_054179729.1

71. Cyanate transport via proton symport (periplasm)
   Cyanate [periplasm] + H+ [periplasm] -> Cyanate [cytosol] + H+ [cytosol]
   Genes: WP_054179499.1

72. D-cysteine uptake via ABC system (periplasm)
   ATP [cytosol] + H2O [cytosol] + D-Cysteine [periplasm] -> ADP [cytosol] + D-Cysteine [cytosol] + H+ [cytosol] + Phosphate [cytosol]

73. Cytidine transport in via proton symport (periplasm)
   Cytidine [periplasm] + H+ [periplasm] <-> Cytidine [cytosol] + H+ [cytosol]
   Genes: WP_054179488.1

74. Deoxyadenosine transport in via proton symport (periplasm)
   Deoxyadenosine [periplasm] + H+ [periplasm] -> Deoxyadenosine [cytosol] + H+ [cytosol]
   Genes: WP_054179488.1

75. D-alanine transport in via proton symport (periplasm)
   D-Alanine [periplasm] + H+ [periplasm] -> D-Alanine [cytosol] + H+ [cytosol]
   Genes: WP_054179643.1 or WP_054180997.1

76. Deoxycytidine transport in via proton symport (periplasm)
   Deoxycytidine [periplasm] + H+ [periplasm] -> Deoxycytidine [cytosol] + H+ [cytosol]
   Genes: WP_054179488.1

77. 2-dehydro-3-deoxy-D-gluconate transport via proton symport, reversible (periplasm)
   2-Dehydro-3-deoxy-D-gluconate [periplasm] + H+ [periplasm] <-> 2-Dehydro-3-deoxy-D-gluconate [cytosol] + H+ [cytosol]
   Genes: WP_054178384.1 or WP_054180929.1

78. D-lactate transport via proton symport (periplasm)
   H+ [periplasm] + D-Lactate [periplasm] <-> H+ [cytosol] + D-Lactate [cytosol]
   Genes: WP_054178014.1 or WP_054179842.1

79. Deoxy D ribose transport via proton symport periplasm
   H+ [periplasm] + Deoxyribose [periplasm] <-> H+ [cytosol] + Deoxyribose [cytosol]
   Genes: WP_054178076.1

80. D-serine transport in via proton symport (periplasm)
   H+ [periplasm] + D-Serine [periplasm] -> H+ [cytosol] + D-Serine [cytosol]
   Genes: WP_054179643.1 or WP_054180997.1

81. Deoxyuridine transport in via proton symport (periplasm)
   Deoxyuridine [periplasm] + H+ [periplasm] -> Deoxyuridine [cytosol] + H+ [cytosol]
   Genes: WP_054179488.1

82. 1-deoxy-d-xyluose transport
   H+ [periplasm] + 1-deoxy-D-xylulose [periplasm] -> 1-deoxy-D-xylulose [cytosol] + H+ [cytosol]

83. Ethanesulfonate transport via ABC system (periplasm)
   ATP [cytosol] + H2O [cytosol] + Ethanesulfonate [periplasm] -> ADP [cytosol] + Ethanesulfonate [cytosol] + H+ [cytosol] + Phosphate [cytosol]
   Genes: (WP_054179118.1 and WP_054179120.1 and WP_054179121.1) or (WP_054179659.1 and WP_054179660.1 and WP_054179661.1)

84. Ethanol reversible transport via diffusion (periplasm)
   Ethanol [periplasm] <-> Ethanol [cytosol]
   Genes: none (spontaneous)

85. Formaldehyde transport via diffusion (periplasm)
   Formaldehyde [periplasm] <-> Formaldehyde [cytosol]
   Genes: none (spontaneous)

86. Iron (II) transport via ABC system (GTP) (periplasm)
   GTP [cytosol] + H2O [cytosol] + Fe2+ [periplasm] -> Fe2+ [cytosol] + GDP [cytosol] + H+ [cytosol] + Phosphate [cytosol]
   Genes: WP_054180864.1

87. Iron (III) transport via ABC system (GTP) (periplasm)
   GTP [cytosol] + H2O [cytosol] + Fe3+ [periplasm] -> Fe3+ [cytosol] + GDP [cytosol] + H+ [cytosol] + Phosphate [cytosol]
   Genes: WP_054180864.1

88. Enterochelin transport2 via ABC system periplasm
   ATP [cytosol] + Enterochelin [cytosol] + H2O [cytosol] -> ADP [cytosol] + H+ [cytosol] + Phosphate [cytosol] + Enterochelin [periplasm]
   Genes: WP_054181200.1

89. Enterochelin transport (secretion)
   Enterochelin [cytosol] + H+ [periplasm] -> H+ [cytosol] + Enterochelin [periplasm]
   Genes: WP_054179849.1

90. Formamide transport
   Formamide [cytosol] <-> Formamide [periplasm]

91. Fructose transport via PEP:Pyr PTS (f6p generating) (periplasm)
   Phosphoenolpyruvate [cytosol] + D-Fructose [periplasm] -> D-Fructose 6-phosphate [cytosol] + Pyruvate [cytosol]
   Genes: (WP_038153561.1 and WP_038156906.1 and WP_038162670.1 and WP_054180615.1) or (WP_038153561.1 and WP_038156906.1 and WP_054179476.1 and WP_054180614.1 and WP_054180615.1)

92. D-fructose transport via PEP:Pyr PTS (periplasm)
   Phosphoenolpyruvate [cytosol] + D-Fructose [periplasm] -> D-Fructose 1-phosphate [cytosol] + Pyruvate [cytosol]
   Genes: WP_038156906.1 and WP_054179209.1 and WP_054179211.1 and WP_054179476.1

93. D-fructuronate transport via proton symport, reversible (periplasm)
   D-Fructuronate [periplasm] + H+ [periplasm] <-> D-Fructuronate [cytosol] + H+ [cytosol]

94. L-fucose transport via proton symport (periplasm)
   L-Fucose [periplasm] + H+ [periplasm] <-> L-Fucose [cytosol] + H+ [cytosol]

95. Fumarate transport via proton symport (2 H) (periplasm)
   Fumarate [periplasm] + 2 H+ [periplasm] -> Fumarate [cytosol] + 2 H+ [cytosol]
   Genes: WP_054177961.1

96. Succinate:fumarate antiporter (periplasm)
   Succinate [cytosol] + Fumarate [periplasm] <-> Fumarate [cytosol] + Succinate [periplasm]
   Genes: WP_054179093.1 or WP_054179691.1 or WP_054179869.1

97. Succinate transport via proton symport (2 H) (periplasm)
   2 H+ [periplasm] + Succinate [periplasm] -> 2 H+ [cytosol] + Succinate [cytosol]
   Genes: WP_054177961.1

98. Tartrate/succinate antiporter (periplasm)
   Succinate [cytosol] + L-tartrate [periplasm] <-> L-tartrate [cytosol] + Succinate [periplasm]
   Genes: WP_054178495.1

99. Succintate transport via proton symport (3 H) (periplasm)
   3 H+ [periplasm] + Succinate [periplasm] -> 3 H+ [cytosol] + Succinate [cytosol]
   Genes: WP_054179093.1 or WP_054179691.1

100. Fumarate transport via proton symport (3 H) (periplasm)
   Fumarate [periplasm] + 3 H+ [periplasm] -> Fumarate [cytosol] + 3 H+ [cytosol]
   Genes: WP_054179093.1 or WP_054179691.1 or WP_054179869.1

101. Sn-glycerol-3-phosphocholine transport via ABC system (periplasm)
   ATP [cytosol] + H2O [cytosol] + Sn-Glycero-3-phosphocholine [periplasm] -> ADP [cytosol] + Sn-Glycero-3-phosphocholine [cytosol] + H+ [cytosol] + Phosphate [cytosol]
   Genes: WP_054177911.1 and WP_054177912.1 and WP_054177913.1 and WP_054177914.1

102. Sn-glycerol-3-phosphoethanolamine transport via ABC system (periplasm)
   ATP [cytosol] + H2O [cytosol] + Sn-Glycero-3-phosphoethanolamine [periplasm] -> ADP [cytosol] + Sn-Glycero-3-phosphoethanolamine [cytosol] + H+ [cytosol] + Phosphate [cytosol]
   Genes: WP_054177911.1 and WP_054177912.1 and WP_054177913.1 and WP_054177914.1

103. Sn-glycerol-3-phosphoglycerol transport via ABC system (periplasm)
   ATP [cytosol] + H2O [cytosol] + Glycerophosphoglycerol [periplasm] -> ADP [cytosol] + Glycerophosphoglycerol [cytosol] + H+ [cytosol] + Phosphate [cytosol]
   Genes: WP_054177911.1 and WP_054177912.1 and WP_054177913.1 and WP_054177914.1

104. Sn-glycerol-3-phosphoethanolamine transport via ABC system (periplasm)
   ATP [cytosol] + H2O [cytosol] + Sn-Glycero-3-phospho-1-inositol [periplasm] -> ADP [cytosol] + Sn-Glycero-3-phospho-1-inositol [cytosol] + H+ [cytosol] + Phosphate [cytosol]
   Genes: WP_054177911.1 and WP_054177912.1 and WP_054177913.1 and WP_054177914.1

105. Sn-glycerol-3-phosphoserine transport via ABC system (periplasm)
   ATP [cytosol] + H2O [cytosol] + Glycerophosphoserine [periplasm] -> ADP [cytosol] + Glycerophosphoserine [cytosol] + H+ [cytosol] + Phosphate [cytosol]
   Genes: WP_054177911.1 and WP_054177912.1 and WP_054177913.1 and WP_054177914.1

106. D-galactose transport via ABC system (periplasm), EC 3.6.3.17
   ATP [cytosol] + H2O [cytosol] + D-Galactose [periplasm] -> ADP [cytosol] + D-Galactose [cytosol] + H+ [cytosol] + Phosphate [cytosol]
   Genes: (WP_054179199.1 and WP_054179200.1 and WP_054179201.1) or (WP_054179618.1 and WP_054179619.1 and WP_054179620.1 and WP_054179621.1)

107. L-galactonate transport via proton symport (periplasm)
   L-Galactonate [periplasm] + H+ [periplasm] -> L-Galactonate [cytosol] + H+ [cytosol]

108. D-galactonate transport via proton symport (periplasm)
   D-Galactonate [periplasm] + H+ [periplasm] -> D-Galactonate [cytosol] + H+ [cytosol]
   Genes: WP_072170896.1

109. D-galactarte transport via proton symport, reversible (periplasm)
   D-Galactarate [periplasm] + H+ [periplasm] <-> D-Galactarate [cytosol] + H+ [cytosol]
   Genes: WP_054177610.1 or WP_054178191.1

110. D-galactose transport in via proton symport (periplasm)
   D-Galactose [periplasm] + H+ [periplasm] -> D-Galactose [cytosol] + H+ [cytosol]
   Genes: WP_054178805.1

111. Galactitol transport via PEP:Pyr PTS (periplasm)
   Phosphoenolpyruvate [cytosol] + Galactitol [periplasm] -> Galactitol 1-phosphate [cytosol] + Pyruvate [cytosol]

112. D-galacturonate transport via proton symport, reversible (periplasm)
   D-Galacturonate [periplasm] + H+ [periplasm] <-> D-Galacturonate [cytosol] + H+ [cytosol]
   Genes: WP_054178216.1 or WP_054180415.1

113. D-Glucosamine 6-phosphate transport via phosphate antiport (periplasm)
   2 Phosphate [cytosol] + D-Glucosamine 6-phosphate [periplasm] -> D-Glucosamine 6-phosphate [cytosol] + 2 Phosphate [periplasm]

114. D-glucosamine transport via PEP:Pyr PTS (periplasm)
   Phosphoenolpyruvate [cytosol] + D-Glucosamine [periplasm] -> D-Glucosamine 6-phosphate [cytosol] + Pyruvate [cytosol]
   Genes: (WP_038153561.1 and WP_038156906.1 and WP_038162670.1 and WP_054180615.1) or (WP_038153561.1 and WP_038156906.1 and WP_054179476.1 and WP_054180614.1 and WP_054180615.1)

115. D-glucose transport via ABC system (periplasm), EC 3.6.3.17
   ATP [cytosol] + H2O [cytosol] + D-Glucose [periplasm] -> ADP [cytosol] + D-Glucose [cytosol] + H+ [cytosol] + Phosphate [cytosol]
   Genes: WP_054179199.1 and WP_054179200.1 and WP_054179201.1

116. D-gluconate transport via proton symport, reversible (periplasm)
   D-Gluconate [periplasm] + H+ [periplasm] <-> D-Gluconate [cytosol] + H+ [cytosol]
   Genes: WP_054177715.1 or WP_054177887.1 or WP_054177903.1

117. D-glucose transport via PEP:Pyr PTS (periplasm)
   Phosphoenolpyruvate [cytosol] + D-Glucose [periplasm] -> D-Glucose 6-phosphate [cytosol] + Pyruvate [cytosol]
   Genes: (WP_000522253.1 and WP_038156906.1) or (WP_000522253.1 and WP_038156906.1 and WP_054178670.1) or (WP_000522253.1 and WP_038156906.1 and WP_054178670.1 and WP_054179476.1) or (WP_000522253.1 and WP_038156906.1 and WP_054179476.1 and WP_054180753.1) or (WP_038153561.1 and WP_038156906.1 and WP_038162670.1 and WP_054180615.1) or (WP_038153561.1 and WP_038156906.1 and WP_054179476.1 and WP_054180614.1 and WP_054180615.1)

118. D-glucarate transport via proton symport, reversible (periplasm)
   D-Glucarate [periplasm] + H+ [periplasm] <-> D-Glucarate [cytosol] + H+ [cytosol]
   Genes: WP_054177610.1 or WP_054178191.1

119. D-glucose transport in via proton symport (periplasm)
   D-Glucose [periplasm] + H+ [periplasm] -> D-Glucose [cytosol] + H+ [cytosol]
   Genes: WP_054178805.1

120. D-glucuronate transport via proton symport, reversible (periplasm)
   D-Glucuronate [periplasm] + H+ [periplasm] <-> D-Glucuronate [cytosol] + H+ [cytosol]
   Genes: WP_054178216.1 or WP_054180415.1 or WP_054180929.1

121. L-glutamine transport via ABC system (periplasm), EC 3.6.3.21
   ATP [cytosol] + H2O [cytosol] + L-Glutamine [periplasm] -> ADP [cytosol] + L-Glutamine [cytosol] + H+ [cytosol] + Phosphate [cytosol]
   Genes: WP_054180000.1 and WP_054180001.1 and WP_054180002.1

122. L-glutamate transport via ABC system (periplasm), EC 3.6.3.21
   ATP [cytosol] + H2O [cytosol] + L-Glutamate [periplasm] -> ADP [cytosol] + L-Glutamate [cytosol] + H+ [cytosol] + Phosphate [cytosol]
   Genes: (WP_038160674.1 and WP_054179076.1 and WP_054179077.1 and WP_054179078.1) or (WP_054179887.1 and WP_054179888.1 and WP_054179889.1 and WP_054179890.1)

123. L-glutamate transport via proton symport, reversible (periplasm)
   L-Glutamate [periplasm] + H+ [periplasm] <-> L-Glutamate [cytosol] + H+ [cytosol]
   Genes: WP_054179746.1

124. Na+/glutamate symport (periplasm)
   L-Glutamate [periplasm] + Sodium [periplasm] -> L-Glutamate [cytosol] + Sodium [cytosol]
   Genes: WP_054181040.1

125. Glyceraldehyde facilitated diffusion (periplasm)
   D-Glyceraldehyde [periplasm] <-> D-Glyceraldehyde [cytosol]
   Genes: WP_038160310.1

126. Glycine betaine transport via ABC system (periplasm)
   ATP [cytosol] + H2O [cytosol] + Glycine betaine [periplasm] -> ADP [cytosol] + Glycine betaine [cytosol] + H+ [cytosol] + Phosphate [cytosol]
   Genes: WP_054179181.1 and WP_054179182.1 and WP_054179183.1 and WP_054179184.1

127. Glycine betaine transport via proton symport (periplasm)
   Glycine betaine [periplasm] + H+ [periplasm] -> Glycine betaine [cytosol] + H+ [cytosol]
   Genes: WP_054179729.1

128. Sn-Glycerol 2-phosphate transport via ABC system (periplasm)
   ATP [cytosol] + H2O [cytosol] + Glycerol 2-phosphate [periplasm] -> ADP [cytosol] + Glycerol 2-phosphate [cytosol] + H+ [cytosol] + Phosphate [cytosol]
   Genes: WP_054177911.1 and WP_054177912.1 and WP_054177913.1 and WP_054177914.1

129. Sn-Glycerol 3-phosphate transport via ABC system (periplasm), EC 3.6.3.20
   ATP [cytosol] + H2O [cytosol] + Glycerol 3-phosphate [periplasm] -> ADP [cytosol] + Glycerol 3-phosphate [cytosol] + H+ [cytosol] + Phosphate [cytosol]
   Genes: WP_054177911.1 and WP_054177912.1 and WP_054177913.1 and WP_054177914.1

130. Glycerol-3-phosphate : phosphate antiporter (periplasm)
   Phosphate [cytosol] + Glycerol 3-phosphate [periplasm] -> Glycerol 3-phosphate [cytosol] + Phosphate [periplasm]
   Genes: WP_054179261.1

131. D-glycerate transport via proton symport, reversible (periplasm)
   (R)-Glycerate [periplasm] + H+ [periplasm] <-> (R)-Glycerate [cytosol] + H+ [cytosol]
   Genes: WP_054177610.1 or WP_054178191.1

132. Glycolate transport via proton symport, reversible (periplasm)
   Glycolate [periplasm] + H+ [periplasm] <-> Glycolate [cytosol] + H+ [cytosol]
   Genes: WP_054178014.1 or WP_054179842.1

133. Glycolate transport via sodium symport (periplasm)
   Glycolate [periplasm] + Sodium [periplasm] -> Glycolate [cytosol] + Sodium [cytosol]
   Genes: WP_054179749.1

134. Glycerol transport via channel (periplasm)
   Glycerol [cytosol] <-> Glycerol [periplasm]
   Genes: WP_038160310.1 (can also be spontaneous)

135. Glycine transport in via proton symport (periplasm)
   Glycine [periplasm] + H+ [periplasm] -> Glycine [cytosol] + H+ [cytosol]
   Genes: WP_054179643.1 or WP_054180997.1

136. Glycine transport in via sodium symport (periplasm)
   Glycine [periplasm] + Sodium [periplasm] -> Glycine [cytosol] + Sodium [cytosol]
   Genes: WP_054178301.1

137. Guanine transport in via proton symport (periplasm)
   Guanine [periplasm] + H+ [periplasm] -> Guanine [cytosol] + H+ [cytosol]
   Genes: WP_054181041.1

138. H2O transport via diffusion (periplasm)
   H2O [periplasm] <-> H2O [cytosol]
   Genes: WP_054179161.1 (can also be spontaneous)

139. H2s transport (periplasm)
   Hydrogen sulfide [cytosol] -> Hydrogen sulfide [periplasm]
   Genes: none (spontaneous)

140. Hydrogen transport diffusion (periplasm)
   H2 [periplasm] <-> H2 [cytosol]
   Genes: none (spontaneous)

141. 3-hydroxycinnamic acid transport via proton symport, reversible (periplasm)
   3-hydroxycinnamic acid [periplasm] + H+ [periplasm] <-> 3-hydroxycinnamic acid [cytosol] + H+ [cytosol]

142. L-histidine transport via ABC system (periplasm), EC 3.6.3.21
   ATP [cytosol] + H2O [cytosol] + L-Histidine [periplasm] -> ADP [cytosol] + H+ [cytosol] + L-Histidine [cytosol] + Phosphate [cytosol]
   Genes: (WP_038154178.1 and WP_054179305.1 and WP_054179306.1 and WP_054179307.1) or (WP_038160674.1 and WP_054179076.1 and WP_054179077.1 and WP_054179078.1) or (WP_054179305.1 and WP_054179306.1 and WP_054179307.1 and WP_054179308.1)

143. L-histidine reversible transport via proton symport (periplasm)
   H+ [periplasm] + L-Histidine [periplasm] <-> H+ [cytosol] + L-Histidine [cytosol]
   Genes: WP_054178458.1

144. L-homoserineserine efflux via proton symport
   L-Homoserine [cytosol] + H+ [periplasm] -> H+ [cytosol] + L-Homoserine [periplasm]
   Genes: WP_054180004.1 or WP_054180188.1 or WP_054181013.1

145. 3-(3-hydroxyphenyl)propionate transport via proton symport, reversible (periplasm)
   3-(3-hydroxy-phenyl)propionate [periplasm] + H+ [periplasm] <-> 3-(3-hydroxy-phenyl)propionate [cytosol] + H+ [cytosol]

146. L-idonate transport via proton symport, reversible (periplasm), EC 3.6.3
   H+ [periplasm] + L-Idonate [periplasm] <-> H+ [cytosol] + L-Idonate [cytosol]
   Genes: WP_054177715.1

147. L-isoleucine transport via ABC system (periplasm)
   ATP [cytosol] + H2O [cytosol] + L-Isoleucine [periplasm] -> ADP [cytosol] + H+ [cytosol] + L-Isoleucine [cytosol] + Phosphate [cytosol]
   Genes: (WP_038160674.1 and WP_054179076.1 and WP_054179077.1 and WP_054179078.1) or (WP_038158878.1 and WP_054177915.1 and WP_054177916.1 and WP_054177917.1 and WP_054177920.1)

148. L-isoleucine reversible transport via proton symport (periplasm)
   H+ [periplasm] + L-Isoleucine [periplasm] <-> H+ [cytosol] + L-Isoleucine [cytosol]
   Genes: WP_054180499.1

Subsystem: Transport, Inner Membrane